GPCPD1
Organism: Homo sapiens

Predicted complexes listed under this subunit:
1. SLC35D3, GPCPD1 [hu.MAP2, hu.MAP3]